Organism: Sphingomonas glacialis. Proteins placed by automatic annotation (unreviewed entries).

Member: magnesium-protoporphyrin IX monomethyl ester (oxidative) cyclase (EC 1.14.13.81). Genes: acsF (EAH76_13595, A0A502FTV8)
  Mg-protoporphyrin IX 13-monomethyl ester + 3 NADPH + 3 O2 + 2 H(+) = 3,8-divinyl protochlorophyllide a + 3 NADP(+) + 5 H2O [RHEA:33235]
Member: 3,8-divinyl protochlorophyllide a 8-vinyl-reductase (NADPH) (EC 1.3.1.75). Genes: EAH76_02920 (A0A502G5M7)
  protochlorophyllide a + NADP(+) = 3,8-divinyl protochlorophyllide a + NADPH + H(+) [RHEA:48884]

Pathway: chlorophyll biosynthesis (porphyrin-containing compound metabolism) in Sphingomonas glacialis.
